TCA cycle in Mesoplasma florum W37

Genome GCF_000479355.1 (Mycoplasmota); 1 of 16 orthologous groups present.

- Mdh, Malate dehydrogenase (COG0039; EC 1.1.1.37): MFLW37_RS03365 (WP_011183494.1, 317 aa)
Not found in this genome: GltA (COG0372), AcnA (COG1048), AcnB (COG1049), Icd (COG0538), IcdM (COG2838), LeuB (COG0473), SucA (COG0567), SucD (COG0074), SucC (COG0045), SdhA (COG1053), SdhB/FrdB (COG0479), TtdA (COG1951), FumA (COG1838), FumC (COG0114), AllD (COG2055)
